One subsystem of EMBL GEMs Cellulomonas iranensis NBRC 101100 JCM 18110, a genome-scale metabolic model of Cellulomonas iranensis NBRC 101100 JCM 18110: 4 reactions and 3 genes.
The model file names no subsystems; reactions are grouped by the subsystem or pathway that their identifiers have in BiGG, VMH, KEGG or MetaCyc, so a group may be only a fragment of its pathway.

1. D-glucarate transport via proton symport, reversible
   D-Glucarate [extracellular space] + H+ [extracellular space] <-> D-Glucarate [cytosol] + H+ [cytosol]
   Genes: WP_082739629.1

2. 4-aminobutyrate/glutamate antiport
   4-Aminobutanoate [cytosol] + L-Glutamate [extracellular space] <-> L-Glutamate [cytosol] + 4-Aminobutanoate [extracellular space]
   Genes: WP_082740247.1

3. 3-hydroxycinnamic acid transport via proton symport, reversible
   3-hydroxycinnamic acid [extracellular space] + H+ [extracellular space] <-> 3-hydroxycinnamic acid [cytosol] + H+ [cytosol]
   Genes: WP_070319001.1

4. 3-(3-hydroxyphenyl)propionate transport via proton symport, reversible
   3-(3-hydroxy-phenyl)propionate [extracellular space] + H+ [extracellular space] <-> 3-(3-hydroxy-phenyl)propionate [cytosol] + H+ [cytosol]
   Genes: WP_070319001.1

Genes: WP_082739629.1, WP_082740247.1, WP_070319001.1

Subsystem: Putative Transporters